A KEGG organism pathway
Organism: Sanguibacter sp. HDW7 (Prokaryotes > Bacteria > Actinomycetota > Sanguibacter)
Projected from a reference pathway through KEGG orthologs, so not all of it need apply to this organism.

Reactions
- L-Asparagine => L-Aspartate. L-Asparagine + H2O <=> L-Aspartate + Ammonia (R00485, EC 3.5.1.1). Catalysed by L-asparaginase: G7063_14270.
- Dhurrin => (S)-4-Hydroxymandelonitrile. Dhurrin + H2O <=> (S)-4-Hydroxymandelonitrile + beta-D-Glucose (R10035, EC 3.2.1.21). Catalysed by beta-glucosidase: G7063_01185, G7063_01195, G7063_01200, G7063_01725, G7063_05430; beta-glucosidase: G7063_00685, G7063_10425, G7063_13445.
- Glycine <=> L-Serine. 5,10-Methylenetetrahydrofolate + Glycine + H2O <=> Tetrahydrofolate + L-Serine (R00945, EC 2.1.2.1). Catalysed by glycine hydroxymethyltransferase: G7063_03765.
- Prunasin => Mandelonitrile. Prunasin + H2O <=> Mandelonitrile + D-Glucose (R02558, EC 3.2.1.21). Catalysed by beta-glucosidase: G7063_01185, G7063_01195, G7063_01200, G7063_01725, G7063_05430; beta-glucosidase: G7063_00685, G7063_10425, G7063_13445.
- Amygdalin => Prunasin. Prunasin + D-Glucose <=> Amygdalin + H2O (R02985, EC 3.2.1.21). Catalysed by beta-glucosidase: G7063_01185, G7063_01195, G7063_01200, G7063_01725, G7063_05430; beta-glucosidase: G7063_00685, G7063_10425, G7063_13445.
- Lotaustralin => (2R)-2-Hydroxy-2-methylbutanenitrile. Lotaustralin + H2O <=> (2R)-2-Hydroxy-2-methylbutanenitrile + beta-D-Glucose (R10039, EC 3.2.1.21). Catalysed by beta-glucosidase: G7063_01185, G7063_01195, G7063_01200, G7063_01725, G7063_05430; beta-glucosidase: G7063_00685, G7063_10425, G7063_13445.
- Linamarin => Acetone cyanohydrin. Linamarin + H2O <=> Acetone cyanohydrin + beta-D-Glucose (R10040, EC 3.2.1.21). Catalysed by beta-glucosidase: G7063_01185, G7063_01195, G7063_01200, G7063_01725, G7063_05430; beta-glucosidase: G7063_00685, G7063_10425, G7063_13445.

The pathway described above: Cyanoamino acid metabolism - Sanguibacter sp. HDW7
KEGG pathway sanw00460
Class: Metabolism > Metabolism of other amino acids
